O-Antigen repeat unit biosynthesis - Pyramidobacter piscolens
KEGG pathway ppio00542
Organism: Pyramidobacter piscolens (Prokaryotes > Bacteria > Synergistota > Pyramidobacter)
Genes are placed on KEGG's reference pathway by orthology. The organism may not use every step.
Class: Metabolism > Glycan biosynthesis and metabolism

[Genes]
  CE91St28_13420: undecaprenyl-phosphate alpha-N-acetylglucosaminyl 1-phosphate transferase [K02851; EC 2.7.8.33, 2.7.8.35]
